Organism: Zea mays
Source: MapMan bin assignment (PLAZA 5.0)

Genes assigned to this bin (1):
- LOC732746 (beta-1,2-xylosyltransferase)

MapMan bin: Protein modification > glycosylation > N-linked glycosylation > complex N-glycan maturation > beta-1,2-xylosyltransferase
Identifier: 18.1.1.6.7
Parent bin: Protein modification > glycosylation > N-linked glycosylation > complex N-glycan maturation
